Flavonoid biosynthesis in Camellia sinensis

Class: Secondary metabolite biosynthesis. Proteins placed by automatic annotation (unreviewed entries).

Other members. Genes: CHIa (A0A286QXV9), HYC85_013767 (A0A7J7H4B5), HYC85_013966 (A0A7J7H4X1)
